Path2Models BMID000000142025: Glycerolipid metabolism
Organism: Collimonas fungivorans (strain Ter331)
13 reactions and 28 genes.
The model assigns no subsystems; reactions are grouped by the KEGG pathway of their KEGG reaction, so a group may be only a fragment of its pathway. Arrows are two-way because the pipeline did not curate directions.

1. triacylglycerol acylhydrolase, EC 3.1.1.3, 3.1.1.34, 3.1.1.79
   H2O + a triacylglycerol ⇌ H(+) + 1,2-diacyl-sn-glycerol + fatty acid anion  (intracellular)
   Genes: CFU_3462 or MetaCyc_GJNH_1622_MONOMER or MetaCyc_GJNH_1977_MONOMER or MetaCyc_GJNH_3488_MONOMER

2. UDPglucose:1,2-diacylglycerol 3-D-glucosyltransferase, EC 2.4.1.157
   H(+) + UDP + 3-D-Glucosyl-1,2-diacylglycerol ⇌ UDP-D-glucose(2-) + 1,2-diacyl-sn-glycerol  (intracellular)
   Genes: CFU_4282

3. 1,2-diacyl-sn-glycerol acylhydrolase, EC 3.1.1.-, 3.1.1.3, 3.1.1.79
   H2O + 1,2-diacyl-sn-glycerol ⇌ H(+) + a monoacylglycerol + fatty acid anion  (intracellular)
   Genes: CFU_3462

4. 1-acylglycerol acylhydrolase, EC 3.1.1.23, 3.1.1.79
   H2O + a monoacylglycerol ⇌ H(+) + fatty acid anion + alditol  (intracellular)
   Genes: MetaCyc_GJNH_576_MONOMER

5. ATP:glycerol 3-phosphotransferase, EC 2.7.1.30
   H(+) + sn-glycerol 3-phosphate(2-) + ADP ⇌ ATP + alditol  (intracellular)
   Genes: CFU_0751 or MetaCyc_GJNH_757_MONOMER

6. sn-glycerol-3-phosphate phosphohydrolase, EC 3.1.3.21
   H2O + sn-glycerol 3-phosphate(2-) ⇌ alditol + phosphate  (intracellular)
   Genes: CFU_0751

7. ATP:1,2-diacylglycerol 3-phosphotransferase, EC 2.7.1.107
   H(+) + a 1,2-diacylglycerol-3-phosphate + ADP ⇌ ATP + 1,2-diacyl-sn-glycerol  (intracellular)
   Genes: CFU_3037 or MetaCyc_GJNH_3059_MONOMER

8. 1,2-diacyl-sn-glycerol 3-phosphate phosphohydrolase, EC 3.1.3.4, 3.1.3.81
   1,2-diacyl-sn-glycerol + phosphate ⇌ a 1,2-diacylglycerol-3-phosphate + H2O  (intracellular)
   Genes: CFU_3037 or MetaCyc_GJNH_2759_MONOMER

9. acyl-CoA:1-acyl-sn-glycerol-3-phosphate 2-O-acyltransferase, EC 2.3.1.51
   a 1,2-diacylglycerol-3-phosphate + CoA ⇌ 1-acyl-sn-glycerol 3-phosphate + acyl-CoA  (intracellular)
   Genes: CFU_0804 or CFU_3619 or MetaCyc_GJNH_810_MONOMER or MetaCyc_GJNH_1900_MONOMER or MetaCyc_GJNH_3649_MONOMER

10. acyl-CoA:sn-glycerol-3-phosphate 1-O-acyltransferase, EC 2.3.1.15
   CoA + 1-acyl-sn-glycerol 3-phosphate ⇌ acyl-CoA + sn-glycerol 3-phosphate(2-)  (intracellular)
   Genes: CFU_2884 or CFU_3561 or MetaCyc_GJNH_3590_MONOMER

11. acyl-CoA:1,2-diacyl-sn-glycerol O-acyltransferase, EC 2.3.1.20
   CoA + a triacylglycerol ⇌ acyl-CoA + 1,2-diacyl-sn-glycerol  (intracellular)
   Genes: CFU_3462

12. D-Glyceraldehyde:NAD+ oxidoreductase, EC 1.2.1.3
   H2O + D-glyceraldehyde + NAD(+) ⇌ 2 H(+) + NADH(2-) + D-glycerate  (intracellular)
   Genes: CFU_1655 or CFU_2195 or CFU_2272 or CFU_3809 or MetaCyc_GJNH_324_MONOMER or MetaCyc_GJNH_1665_MONOMER or MetaCyc_GJNH_2205_MONOMER or MetaCyc_GJNH_2281_MONOMER

13. ATP:(R)-glycerate 3-phosphotransferase, EC 2.7.1.31
   H(+) + 3-phospho-D-glycerate + ADP ⇌ D-glycerate + ATP  (intracellular)
   Genes: MetaCyc_GJNH_3491_MONOMER